Organism: Streptomyces violaceus subsp. violarus. Proteins placed by automatic annotation (unreviewed entries).

Sub-pathway: (S)-allantoin from urate
Step 1 of 3: factor independent urate hydroxylase (EC 1.7.3.3). Genes: FHS41_001453 (A0A7W4ZM39)
  urate + O2 + H2O = 5-hydroxyisourate + H2O2 [RHEA:21368]

Pathway: urate degradation (purine metabolism) in Streptomyces violaceus subsp. violarus.
